Organism: Quercus lobata
Source: MapMan bin assignment (PLAZA 5.0)

Component RINGLET/RLT (4):
- LOC115989789 (homeobox-1)
- QL04p082212
- QL08p040227
- QL11p007061

Component ARID5 (3):
- LOC115968302 (ARID/BRIGHT DNA-binding domain-containing protein)
- QL05p001473
- QL05p001749

Component FHA (1):
QL09p051234

MapMan bin: Chromatin organisation > nucleosome remodeling > ISWI chromatin remodeling complexes > ISWI-CRA complex
Identifier: 12.4.2.3
Parent bin: Chromatin organisation > nucleosome remodeling > ISWI chromatin remodeling complexes
Child terms with annotated genes: Chromatin organisation > nucleosome remodeling > ISWI chromatin remodeling complexes > ISWI-CRA complex > component RINGLET/RLT (4); Chromatin organisation > nucleosome remodeling > ISWI chromatin remodeling complexes > ISWI-CRA complex > component ARID5 (3); Chromatin organisation > nucleosome remodeling > ISWI chromatin remodeling complexes > ISWI-CRA complex > component FHA (1)
